Pathway: Glycine, serine and threonine metabolism - Stenotrophomonas sp. KCTC 12332
KEGG pathway stek00260
Organism: Stenotrophomonas sp. KCTC 12332 (Prokaryotes > Bacteria > other Gammaproteobacteria > Stenotrophomonas)
The steps and any description are KEGG's general ones. This genome's genes are matched to them by orthology.
Class: Metabolism > Amino acid metabolism

Serine is derived from 3-phospho-D-glycerate, an intermediate of glycolysis, and glycine is derived from serine. Threonine is an essential amino acid, which animals cannot synthesize. In bacteria and plants, threonine is derived from aspartate.

[Threonine biosynthesis, aspartate => homoserine => threonine (module M00018, complete in this genome)]
Step 1: L-Aspartate => 4-Phospho-L-aspartate. ATP + L-Aspartate <=> ADP + 4-Phospho-L-aspartate (R00480, EC 2.7.2.4). Catalysed by bifunctional aspartokinase / homoserine dehydrogenase 1: AXG53_09550; bifunctional diaminopimelate decarboxylase / aspartate kinase: AXG53_12025.
Step 2: 4-Phospho-L-aspartate => L-Aspartate 4-semialdehyde. L-Aspartate 4-semialdehyde + Orthophosphate + NADP+ <=> 4-Phospho-L-aspartate + NADPH + H+ (R02291, EC 1.2.1.11). Catalysed by aspartate-semialdehyde dehydrogenase: AXG53_10770.
Step 3: L-Aspartate 4-semialdehyde <=> L-Homoserine. L-Homoserine + NAD+ <=> L-Aspartate 4-semialdehyde + NADH + H+ (R01773, EC 1.1.1.3). Catalysed by homoserine dehydrogenase: AXG53_04255; bifunctional aspartokinase / homoserine dehydrogenase 1: AXG53_09550. Alternatively: L-Homoserine + NADP+ <=> L-Aspartate 4-semialdehyde + NADPH + H+ (R01775, EC 1.1.1.3). Catalysed by homoserine dehydrogenase: AXG53_04255; bifunctional aspartokinase / homoserine dehydrogenase 1: AXG53_09550.
Step 4: L-Homoserine => O-Phospho-L-homoserine. ATP + L-Homoserine <=> ADP + O-Phospho-L-homoserine (R01771, EC 2.7.1.39). Catalysed by homoserine kinase: AXG53_09545.
Step 5: O-Phospho-L-homoserine => L-Threonine. O-Phospho-L-homoserine + H2O <=> L-Threonine + Orthophosphate (R01466, EC 4.2.3.1). Catalysed by threonine synthase: AXG53_09540.

[Glycine cleavage system (module M00621, complete in this genome)]
Step 1: Glycine + Lipoylprotein <=> [Protein]-S8-aminomethyldihydrolipoyllysine + CO2 (R03425, EC 1.4.4.2). Catalysed by glycine cleavage system P protein (glycine dehydrogenase): AXG53_04030.
Step 2: [Protein]-S8-aminomethyldihydrolipoyllysine + Tetrahydrofolate <=> Dihydrolipoylprotein + 5,10-Methylenetetrahydrofolate + Ammonia (R04125, EC 2.1.2.10). Catalysed by glycine cleavage system T protein (aminomethyltransferase): gcvT (AXG53_04400).
Step 3: Dihydrolipoylprotein => Lipoylprotein. Dihydrolipoylprotein + NAD+ <=> Lipoylprotein + NADH + H+ (R03815, EC 1.8.1.4). Catalysed by dihydrolipoyl dehydrogenase: AXG53_01495, AXG53_06770.
Step 4: From the substrate of step 2: Glycine + Tetrahydrofolate => Ammonia + 5,10-Methylenetetrahydrofolate. Glycine + Tetrahydrofolate + NAD+ <=> 5,10-Methylenetetrahydrofolate + Ammonia + CO2 + NADH + H+ (R01221, EC 1.4.1.27). Catalysed by glycine cleavage system P protein (glycine dehydrogenase): AXG53_04030; dihydrolipoyl dehydrogenase: AXG53_01495, AXG53_06770; glycine cleavage system T protein (aminomethyltransferase): gcvT; glycine cleavage system H protein: AXG53_04395.

[Cysteine biosynthesis, homocysteine + serine => cysteine (module M00338, complete in this genome)]
Step 1: L-Serine + L-Homocysteine => L-Cystathionine. L-Serine + L-Homocysteine <=> L-Cystathionine + H2O (R01290, EC 4.2.1.22). Catalysed by cystathionine beta-synthase: AXG53_14960.
Step 2: L-Cystathionine <=> L-Cysteine. L-Cystathionine + H2O <=> L-Cysteine + Ammonia + 2-Oxobutanoate (R01001, EC 4.4.1.1). Catalysed by cystathionine gamma-lyase: AXG53_14955.

[Serine biosynthesis, glycerate-3P => serine (module M00020, partly present)]
Step 1: 3-Phospho-D-glycerate <=> 3-Phosphonooxypyruvate. 3-Phospho-D-glycerate + NAD+ <=> 3-Phosphonooxypyruvate + NADH + H+ (R01513, EC 1.1.1.95). Catalysed by D-3-phosphoglycerate dehydrogenase / 2-oxoglutarate reductase: AXG53_09195.
Step 2: 3-Phosphonooxypyruvate <=> O-Phospho-L-serine. O-Phospho-L-serine + 2-Oxoglutarate <=> 3-Phosphonooxypyruvate + L-Glutamate (R04173, EC 2.6.1.52). Catalysed by phosphoserine aminotransferase: AXG53_08845.
Step 3: O-Phospho-L-serine => L-Serine. Reaction R00582. No gene is listed for this step.

[Further reactions]
Glycine <=> L-Serine. 5,10-Methylenetetrahydrofolate + Glycine + H2O <=> Tetrahydrofolate + L-Serine (R00945, EC 2.1.2.1). Catalysed by glycine hydroxymethyltransferase: glyA (AXG53_14500).
L-Serine => Pyruvate. L-Serine <=> Pyruvate + Ammonia (R00220, EC 4.3.1.19). Catalysed by threonine dehydratase: AXG53_05575, AXG53_19145.
Betaine aldehyde => Betaine. Betaine aldehyde + NAD+ + H2O <=> Betaine + NADH + 2 H+ (R02565, EC 1.2.1.8). Catalysed by betaine-aldehyde dehydrogenase: AXG53_03730.
Betaine aldehyde => Betaine. Betaine aldehyde + NADP+ + H2O <=> Betaine + NADPH + 2 H+ (R02566, EC 1.2.1.8). Catalysed by betaine-aldehyde dehydrogenase: AXG53_03730.
Glycine <=> L-2-Amino-3-oxobutanoic acid. Acetyl-CoA + Glycine <=> CoA + L-2-Amino-3-oxobutanoic acid (R00371, EC 2.3.1.29). Catalysed by glycine C-acetyltransferase: AXG53_13265.
Aminoacetone => Methylglyoxal. Aminoacetone + H2O + Oxygen <=> Methylglyoxal + Ammonia + Hydrogen peroxide (R02529, EC 1.4.3.4). Catalysed by monoamine oxidase: AXG53_16830.
L-Threonine => 2-Oxobutanoate. L-Threonine <=> 2-Oxobutanoate + Ammonia (R00996, EC 4.3.1.19). Catalysed by threonine dehydratase: AXG53_05575, AXG53_19145.
L-Threonine => L-2-Amino-3-oxobutanoic acid. L-Threonine + NAD+ <=> L-2-Amino-3-oxobutanoic acid + NADH + H+ (R01465, EC 1.1.1.103). Catalysed by threonine 3-dehydrogenase: AXG53_13230.
L-Serine => L-Cysteine. L-Serine + Hydrogen sulfide <=> L-Cysteine + H2O (R00891, EC 4.2.1.22). Catalysed by cystathionine beta-synthase: AXG53_14960.
L-Serine => Phosphatidylserine. CDP-diacylglycerol + L-Serine <=> CMP + Phosphatidylserine (R01800, EC 2.7.8.8). Catalysed by CDP-diacylglycerol---serine O-phosphatidyltransferase: AXG53_00875, AXG53_14785.
L-Serine => L-Tryptophan. L-Serine + Indoleglycerol phosphate <=> L-Tryptophan + D-Glyceraldehyde 3-phosphate + H2O (R02722, EC 4.2.1.20). Catalysed by tryptophan synthase alpha chain: AXG53_10705; tryptophan synthase beta chain: AXG53_10715.
D-Glycerate <=> Hydroxypyruvate. D-Glycerate + NAD+ <=> Hydroxypyruvate + NADH + H+ (R01388, EC 1.1.1.81). Catalysed by glyoxylate/hydroxypyruvate/2-ketogluconate reductase: AXG53_10775.
D-Glycerate <=> Hydroxypyruvate. D-Glycerate + NADP+ <=> Hydroxypyruvate + NADPH + H+ (R01392, EC 1.1.1.79, 1.1.1.81). Catalysed by glyoxylate/hydroxypyruvate/2-ketogluconate reductase: AXG53_10775.
D-Glycerate => 3-Phospho-D-glycerate. ATP + D-Glycerate <=> ADP + 3-Phospho-D-glycerate (R01514, EC 2.7.1.31). Catalysed by D-glycerate 3-kinase: AXG53_04175.
2-Phospho-D-glycerate <=> 3-Phospho-D-glycerate (R01518, EC 5.4.2.11). Catalysed by 2,3-bisphosphoglycerate-dependent phosphoglycerate mutase: gpmA (AXG53_11815).

[Compounds on the reference map, across all species]
CO2; Ammonia; Pyruvate; Glycine; Glyoxylate; L-Aspartate; L-Serine; L-Tryptophan; L-Cysteine; Tetrahydrofolate; 2-Oxobutanoate; Choline; 5,10-Methylenetetrahydrofolate; Hydroxypyruvate; L-Threonine; 3-Phospho-D-glycerate; Sarcosine; D-Glycerate; L-Homoserine; Creatine; 5-Aminolevulinate; L-Aspartate 4-semialdehyde; Methylglyoxal; Betaine aldehyde; Guanidinoacetate; 2-Phospho-D-glycerate; Betaine; D-Serine; 1,3-Diaminopropane; O-Phospho-L-serine; N,N-Dimethylglycine; O-Phospho-L-homoserine; [Protein]-S8-aminomethyldihydrolipoyllysine; Aminoacetone; Lipoylprotein; L-Cystathionine; Phosphatidylserine; Dihydrolipoylprotein; 4-Phospho-L-aspartate; (R)-1-Aminopropan-2-ol; 3-Phosphonooxypyruvate; L-2,4-Diaminobutanoate; L-2-Amino-3-oxobutanoic acid; L-Allothreonine; Ectoine; N(gamma)-Acetyldiaminobutyrate; 5-Hydroxyectoine; N(alpha)-Acetyl-L-2,4-diaminobutyrate; (2S,3S)-2-Acetamido-3-hydroxy-4-aminobutyrate; 4-Amino-L-allothreonine

[Modules complete in this genome]
Cysteine biosynthesis, homocysteine + serine => cysteine (M00338)
Threonine biosynthesis, aspartate => homoserine => threonine (M00018)
Glycine cleavage system (M00621)

[Related pathways]
Glycolysis / Gluconeogenesis; Citrate cycle (TCA cycle); Purine metabolism; Alanine, aspartate and glutamate metabolism; Cysteine and methionine metabolism; Valine, leucine and isoleucine biosynthesis; Lysine biosynthesis; Arginine and proline metabolism; Cyanoamino acid metabolism; D-Amino acid metabolism; Glycerophospholipid metabolism; Sphingolipid metabolism; Pyruvate metabolism; Glyoxylate and dicarboxylate metabolism; Propanoate metabolism; Methane metabolism; Porphyrin metabolism; Sulfur metabolism
